Phospholipid metabolism in Paenibacillus uliginis N3/975

Class: Lipid metabolism. Proteins placed by automatic annotation (unreviewed entries).

Member: acyl phosphate:glycerol-3-phosphate acyltransferase (EC 2.3.1.275). Genes: plsY (SAMN05661091_3746, A0A1X7HJ30)
  an acyl phosphate + sn-glycerol 3-phosphate = a 1-acyl-sn-glycero-3-phosphate + phosphate [RHEA:34075]
Member: phosphate acyltransferase (EC 2.3.1.274). Genes: plsX (SAMN05661091_1966, A0A1X7H7R5)
  a fatty acyl-[ACP] + phosphate = an acyl phosphate + holo-[ACP] [RHEA:42292]
